Protein modification > phosphorylation > TKL protein kinase superfamily > receptor-like protein kinase (RLCK-IV)
Oryza sativa ssp. indica, MapMan bin assignment (PLAZA 5.0)

Identifier: 18.4.1.34
Parent bin: Protein modification > phosphorylation > TKL protein kinase superfamily

Genes assigned to this bin (4):
- OsR498G0102345600.01
- OsR498G0205024600.01
- OsR498G0305233300.01
- OsR498G0307302800.01
